# Taurine and hypotaurine metabolism - Ewingella americana
KEGG pathway eame00430
Organism: Ewingella americana (Prokaryotes > Bacteria > Enterobacteria > Ewingella)
The steps and any description are KEGG's general ones. This genome's genes are matched to them by orthology.
Only part of this genome's gene assignments is listed here.
Class: Metabolism > Metabolism of other amino acids

## Phosphate acetyltransferase-acetate kinase pathway, acetyl-CoA => acetate (module M00579, complete in this genome)
Step 1: Acetyl-CoA <=> Acetyl phosphate. Acetyl-CoA + Orthophosphate <=> CoA + Acetyl phosphate (R00230, EC 2.3.1.8). Catalysed by phosphate acetyltransferase: pta (GXP68_06645).
Step 2: Acetyl phosphate <=> Acetate. ATP + Acetate <=> ADP + Acetyl phosphate (R00315, EC 2.7.2.1). Catalysed by acetate kinase: ackA (GXP68_06650).

## Further reactions
Taurine => 5-L-Glutamyl-taurine. (5-L-Glutamyl)-peptide + Taurine <=> Peptide + 5-L-Glutamyl-taurine (R01687, EC 2.3.2.2). Catalysed by gamma-glutamyltranspeptidase / glutathione hydrolase: ggt (GXP68_04400).
Taurine => Aminoacetaldehyde + Sulfite. Taurine + 2-Oxoglutarate + Oxygen <=> Sulfite + Aminoacetaldehyde + Succinate + CO2 (R05320, EC 1.14.11.17). Catalysed by taurine dioxygenase: tauD (GXP68_01335).

## Modules complete in this genome
Phosphate acetyltransferase-acetate kinase pathway, acetyl-CoA => acetate (M00579)
